Organism: Coffea canephora
Source: MapMan bin assignment (PLAZA 5.0)

Genes assigned to this bin (2):
- Cc06_g06510
- Cc02_g09440

MapMan bin: Cell cycle organisation > mitosis and meiosis > sister chromatid separation > cohesin establishment > N-acetyltransferase cohesin cofactor (CTF7)
Identifier: 13.3.4.3.3
Parent bin: Cell cycle organisation > mitosis and meiosis > sister chromatid separation > cohesin establishment
